# Olfactory transduction - Bubalus kerabau (carabao)
KEGG pathway bke04740
Organism: Bubalus kerabau (carabao) (Eukaryotes > Animals > Mammals > Artiodactyla)
Projected from a reference pathway through KEGG orthologs, so not all of it need apply to this organism.
Only part of this genome's gene assignments is listed here.
Class: Organismal Systems > Sensory system

[Interactions and regulation (reference wiring, genes placed by orthology)]
* 129623550 [OLFR] activates GNAL/GNB1/GNG7.
* GNAL/GNB1/GNG7 activates ADCY3.
* ADCY3 activates 3',5'-Cyclic AMP.
* 3',5'-Cyclic AMP activates CNGA2/CNGB1.
* GUCY2D activates 3',5'-Cyclic GMP.
* 3',5'-Cyclic GMP activates PRKG1/PRKG2 and CNGA3.
* GRK3/GRK2 inhibits 129623550 [OLFR] by phosphorylation.
* 3',5'-Cyclic AMP activates PRKACA/PRKACB.
* PRKACA/PRKACB inhibits 129623550 [OLFR] by phosphorylation.
* ARRB1/ARRB2 inhibits 129623550 [OLFR] by phosphorylation.
* RGS2 inhibits ADCY3.
* 3',5'-Cyclic GMP activates PDE2A.
* Calcium cation activates CALML4 group (CALML4, CALM1, CALM2, CALM3, CALML6, 129624944 [CALM], 129655388 [CALM], 129659033 [CALM]) by binding.
* CALML4 group inhibits CNGA2/CNGB1.
* CALML4 group activates CAMK2G group (CAMK2G, CAMK2A, CAMK2D, CAMK2B) and PDE1A/PDE1B/PDE1C.
* CAMK2G group inhibits ADCY3 by phosphorylation.

[Genes]
* GRK3 (129630431): beta-adrenergic-receptor kinase [K00910; EC 2.7.11.15]
* GRK2 (129652271): beta-adrenergic-receptor kinase [K00910; EC 2.7.11.15]
* CALML4 (129620953): calmodulin [K02183]
* CALM1 (129621912): calmodulin [K02183]
* CALM2 (129623033): calmodulin [K02183]
* 129624944: calmodulin [K02183]
* CALM3 (129630915): calmodulin [K02183]
* CALML6 (129654293): calmodulin [K02183]
* 129655388: calmodulin [K02183]
* 129659033: calmodulin [K02183]
* 129623550: olfactory receptor 18-like [K04257]
* PRKACA (129624783): protein kinase A [K04345; EC 2.7.11.11]
* PRKACB (129655220): protein kinase A [K04345; EC 2.7.11.11]
* ARRB1 (129629213): beta-arrestin [K04439]
* ARRB2 (129649378): beta-arrestin [K04439]
* CAMK2G (129620295): calcium/calmodulin-dependent protein kinase (CaM kinase) II [K04515; EC 2.7.11.17]
* CAMK2A (129635498): calcium/calmodulin-dependent protein kinase (CaM kinase) II [K04515; EC 2.7.11.17]
* CAMK2D (129657636): calcium/calmodulin-dependent protein kinase (CaM kinase) II [K04515; EC 2.7.11.17]
* CAMK2B (129659392): calcium/calmodulin-dependent protein kinase (CaM kinase) II [K04515; EC 2.7.11.17]
* GNB1 (129653142): guanine nucleotide-binding protein G(I)/G(S)/G(T) subunit beta-1 [K04536]
* GNG7 (129628104): guanine nucleotide-binding protein G(I)/G(S)/G(O) subunit gamma-7 [K04543]
* GNAL (129635838): guanine nucleotide-binding protein G(olf) subunit alpha [K04633]
* CNGA2 (129639466): cyclic nucleotide gated channel alpha 2 [K04949]
* CNGA3 (129622770): cyclic nucleotide gated channel alpha 3 [K04950]
* CNGB1 (129631385): cyclic nucleotide gated channel beta 1 [K04952]
* SLC8A3 (129621735): solute carrier family 8 (sodium/calcium exchanger) [K05849]
* SLC8A1 (129622948): solute carrier family 8 (sodium/calcium exchanger) [K05849]
* SLC8A2 (129630937): solute carrier family 8 (sodium/calcium exchanger) [K05849]
* PRKG1 (129637128): cGMP-dependent protein kinase 1 [K07376; EC 2.7.11.12]
* ADCY3 (129623391): adenylate cyclase 3 [K08043; EC 4.6.1.1]
* GUCY2D (129649314): guanylate cyclase 2D/E [K12321; EC 4.6.1.2]
* SLC24A4 (129633760): solute carrier family 24 (sodium/potassium/calcium exchanger), member 4 [K13752]
* PDE1A (129646187): calcium/calmodulin-dependent 3',5'-cyclic nucleotide phosphodiesterase [K13755; EC 3.1.4.17]
* PDE1B (129655085): calcium/calmodulin-dependent 3',5'-cyclic nucleotide phosphodiesterase [K13755; EC 3.1.4.17]
* PDE1C (129659246): calcium/calmodulin-dependent 3',5'-cyclic nucleotide phosphodiesterase [K13755; EC 3.1.4.17]
* RGS2 (129652827): regulator of G-protein signaling 2 [K18154]
* PDE2A (129629172): cGMP-dependent 3',5'-cyclic phosphodiesterase [K18283; EC 3.1.4.17]
* PRKG2 (129658040): cGMP-dependent protein kinase 2 [K19477; EC 2.7.11.12]
